Pathway: Other glycan degradation - Maribellus comscasis
KEGG pathway mcos00511
Organism: Maribellus comscasis (Prokaryotes > Bacteria > Bacteroidota > Maribellus)
Derived from the reference map by orthology, which does not show that the pathway is active here.
Class: Metabolism > Glycan biosynthesis and metabolism

[Genes]
  GM418_03660: exo-alpha-sialidase [K01186; EC 3.2.1.18]
  GM418_11505: exo-alpha-sialidase [K01186; EC 3.2.1.18]
  GM418_11540: sialidase [K01186; EC 3.2.1.18]
  GM418_11570: hypothetical protein [K01186; EC 3.2.1.18]
  GM418_24200: DUF4981 domain-containing protein [K01190; EC 3.2.1.23]
  GM418_24355: DUF4981 domain-containing protein [K01190; EC 3.2.1.23]
  GM418_28695: glycoside hydrolase family 2 [K01190; EC 3.2.1.23]
  GM418_05760: DUF4981 domain-containing protein [K01190; EC 3.2.1.23]
  GM418_08165: DUF4981 domain-containing protein [K01190; EC 3.2.1.23]
  GM418_10260: DUF4981 domain-containing protein [K01190; EC 3.2.1.23]
  GM418_11065: DUF4982 domain-containing protein [K01190; EC 3.2.1.23]
  GM418_11725: DUF4982 domain-containing protein [K01190; EC 3.2.1.23]
  GM418_15455: DUF4982 domain-containing protein [K01190; EC 3.2.1.23]
  GM418_27895: family 20 glycosylhydrolase [K12373; EC 3.2.1.52]
  GM418_30240: family 20 glycosylhydrolase [K12373; EC 3.2.1.52]
  GM418_07505: family 20 glycosylhydrolase [K12373; EC 3.2.1.52]
  GM418_21520: family 20 glycosylhydrolase [K12373; EC 3.2.1.52]
  GM418_26160: twin-arginine translocation signal domain-containing protein [K01191; EC 3.2.1.24]
  GM418_16520: hypothetical protein [K01191; EC 3.2.1.24]
  GM418_13350: glycoside hydrolase family 2 protein [K01192; EC 3.2.1.25]
  GM418_25855: alpha-L-fucosidase [K01206; EC 3.2.1.51]
  GM418_27035: hypothetical protein [K01206; EC 3.2.1.51]
  GM418_27155: alpha-L-fucosidase precursor [K01206; EC 3.2.1.51]
  GM418_27230: alpha-L-fucosidase [K01206; EC 3.2.1.51]
  GM418_27250: alpha-L-fucosidase [K01206; EC 3.2.1.51]
  GM418_30385: hypothetical protein [K01206; EC 3.2.1.51]
  GM418_30390: hypothetical protein [K01206; EC 3.2.1.51]
  GM418_30400: alpha-L-fucosidase [K01206; EC 3.2.1.51]
  GM418_02355: hypothetical protein [K01206; EC 3.2.1.51]
  GM418_02360: alpha-L-fucosidase [K01206; EC 3.2.1.51]
  GM418_02365: alpha-L-fucosidase [K01206; EC 3.2.1.51]
  GM418_02370: alpha-L-fucosidase precursor [K01206; EC 3.2.1.51]
  GM418_02385: alpha-L-fucosidase [K01206; EC 3.2.1.51]
  GM418_02570: alpha-L-fucosidase [K01206; EC 3.2.1.51]
  GM418_02920: alpha-L-fucosidase [K01206; EC 3.2.1.51]
  GM418_03730: alpha-L-fucosidase [K01206; EC 3.2.1.51]
  GM418_07215: alpha-L-fucosidase [K01206; EC 3.2.1.51]
  GM418_07230: alpha-L-fucosidase [K01206; EC 3.2.1.51]
  GM418_07240: hypothetical protein [K01206; EC 3.2.1.51]
  GM418_07260: glycoside hydrolase [K01206; EC 3.2.1.51]
  GM418_07350: alpha-L-fucosidase precursor [K01206; EC 3.2.1.51]
  GM418_07365: alpha-L-fucosidase [K01206; EC 3.2.1.51]
  GM418_07575: alpha-L-fucosidase [K01206; EC 3.2.1.51]
  GM418_12445: alpha-L-fucosidase precursor [K01206; EC 3.2.1.51]
  GM418_16560: glycosyl hydrolase [K01206; EC 3.2.1.51]
  GM418_20375: alpha-L-fucosidase [K01206; EC 3.2.1.51]
  GM418_22030: alpha-L-fucosidase [K01206; EC 3.2.1.51]
  GM418_22540: alpha-L-fucosidase [K01206; EC 3.2.1.51]
  GM418_23525: alpha-L-fucosidase [K01206; EC 3.2.1.51]
  GM418_25010: glycoside hydrolase family 95 protein [K15923; EC 3.2.1.51]
  GM418_02950: glycoside hydrolase family 95 protein [K15923; EC 3.2.1.51]
  GM418_10490: glycoside hydrolase family 95 protein [K15923; EC 3.2.1.51]
  GM418_21915: glycosylasparaginase [K01444; EC 3.5.1.26]
